L-histidine biosynthesis in Halpernia humi

Class: Amino-acid biosynthesis. Proteins placed by automatic annotation (unreviewed entries).

Sub-pathway: L-histidine from 5-phospho-alpha-D-ribose 1-diphosphate
Step 1 of 9: ATP phosphoribosyltransferase (EC 2.4.2.17). Genes: hisG (SAMN05421847_2373, A0A1H6ADG9)
  1-(5-phospho-beta-D-ribosyl)-ATP + diphosphate = 5-phospho-alpha-D-ribose 1-diphosphate + ATP [RHEA:18473]
Step 3 of 9: phosphoribosyl-AMP cyclohydrolase (EC 3.5.4.19); phosphoribosyl-ATP diphosphatase (EC 3.6.1.31). Genes: hisI (SAMN05421847_2380, A0A1H6AEK3)
  1-(5-phospho-beta-D-ribosyl)-5'-AMP + H2O = 1-(5-phospho-beta-D-ribosyl)-5-[(5-phospho-beta-D-ribosylamino)methylideneamino]imidazole-4-carboxamide [RHEA:20049]
  1-(5-phospho-beta-D-ribosyl)-ATP + H2O = 1-(5-phospho-beta-D-ribosyl)-5'-AMP + diphosphate + H(+) [RHEA:22828]
Step 4 of 9: 1-(5-phosphoribosyl)-5-[(5-phosphoribosylamino)methylideneamino]imidazole-4-carboxamide isomerase (EC 5.3.1.16). Genes: hisA (SAMN05421847_2378, A0A1H6AEF0)
  1-(5-phospho-beta-D-ribosyl)-5-[(5-phospho-beta-D-ribosylamino)methylideneamino]imidazole-4-carboxamide = 5-[(5-phospho-1-deoxy-D-ribulos-1-ylimino)methylamino]-1-(5-phospho-beta-D-ribosyl)imidazole-4-carboxamide [RHEA:15469]
Step 5 of 9: imidazole glycerol-phosphate synthase (EC 4.3.2.10). Genes: hisF (SAMN05421847_2379, A0A1H6AFY9)
  5-[(5-phospho-1-deoxy-D-ribulos-1-ylimino)methylamino]-1-(5-phospho-beta-D-ribosyl)imidazole-4-carboxamide + L-glutamine = D-erythro-1-(imidazol-4-yl)glycerol 3-phosphate + 5-amino-1-(5-phospho-beta-D-ribosyl)imidazole-4-carboxamide + L-glutamate + H(+) [RHEA:24793]
Step 5 of 9: imidazole glycerol-phosphate synthase (EC 4.3.2.10); glutaminase (EC 3.5.1.2). Genes: hisH (SAMN05421847_2377, A0A1H6AD17)
  5-[(5-phospho-1-deoxy-D-ribulos-1-ylimino)methylamino]-1-(5-phospho-beta-D-ribosyl)imidazole-4-carboxamide + L-glutamine = D-erythro-1-(imidazol-4-yl)glycerol 3-phosphate + 5-amino-1-(5-phospho-beta-D-ribosyl)imidazole-4-carboxamide + L-glutamate + H(+) [RHEA:24793]
  L-glutamine + H2O = L-glutamate + NH4(+) [RHEA:15889]
Step 6 of 9: imidazoleglycerol-phosphate dehydratase (EC 4.2.1.19); histidinol-phosphatase (EC 3.1.3.15). Genes: hisB (SAMN05421847_2376, A0A1H6AEA0)
  D-erythro-1-(imidazol-4-yl)glycerol 3-phosphate = 3-(imidazol-4-yl)-2-oxopropyl phosphate + H2O [RHEA:11040]
  L-histidinol phosphate + H2O = L-histidinol + phosphate [RHEA:14465]
Step 7 of 9: histidinol-phosphate transaminase (EC 2.6.1.9). Genes: hisC (SAMN05421847_2375, A0A1H6ACW7)
  L-histidinol phosphate + 2-oxoglutarate = 3-(imidazol-4-yl)-2-oxopropyl phosphate + L-glutamate [RHEA:23744]
Step 9 of 9: histidinol dehydrogenase (EC 1.1.1.23). Genes: hisD (SAMN05421847_2374, A0A1H6AE45)
  L-histidinol + 2 NAD(+) + H2O = L-histidine + 2 NADH + 3 H(+) [RHEA:20641]
